Glycerophospholipid metabolism in Clostridium fermenticellae

Class: Membrane lipid metabolism. Proteins placed by automatic annotation (unreviewed entries).

Member: glycerol-3-phosphate dehydrogenase [NAD(P)(+)] (EC 1.1.1.94). Genes: D4Z93_06890 (A0A386H3G6)
  sn-glycerol 3-phosphate + NADP(+) = dihydroxyacetone phosphate + NADPH + H(+) [RHEA:11096]
